Organism: Methylorubrum populi BJ001. Proteins placed by automatic annotation (unreviewed entries).

Sub-pathway: L-histidine from 5-phospho-alpha-D-ribose 1-diphosphate
Step 1 of 9: ATP phosphoribosyltransferase (EC 2.4.2.17). Genes: hisG (Mpop_1498, B1ZF91)
  1-(5-phospho-beta-D-ribosyl)-ATP + diphosphate = 5-phospho-alpha-D-ribose 1-diphosphate + ATP [RHEA:18473]
Step 2 of 9: phosphoribosyl-ATP diphosphatase (EC 3.6.1.31). Genes: hisE (Mpop_2484, B1ZAD7)
  1-(5-phospho-beta-D-ribosyl)-ATP + H2O = 1-(5-phospho-beta-D-ribosyl)-5'-AMP + diphosphate + H(+) [RHEA:22828]
Step 3 of 9: phosphoribosyl-AMP cyclohydrolase (EC 3.5.4.19); phosphoribosyl-ATP diphosphatase (EC 3.6.1.31). Genes: hisI (Mpop_2221, B1Z863)
  1-(5-phospho-beta-D-ribosyl)-5'-AMP + H2O = 1-(5-phospho-beta-D-ribosyl)-5-[(5-phospho-beta-D-ribosylamino)methylideneamino]imidazole-4-carboxamide [RHEA:20049]
  1-(5-phospho-beta-D-ribosyl)-ATP + H2O = 1-(5-phospho-beta-D-ribosyl)-5'-AMP + diphosphate + H(+) [RHEA:22828]
Step 4 of 9: 1-(5-phosphoribosyl)-5-[(5-phosphoribosylamino)methylideneamino]imidazole-4-carboxamide isomerase (EC 5.3.1.16). Genes: hisA (Mpop_2481, B1ZAD4)
  1-(5-phospho-beta-D-ribosyl)-5-[(5-phospho-beta-D-ribosylamino)methylideneamino]imidazole-4-carboxamide = 5-[(5-phospho-1-deoxy-D-ribulos-1-ylimino)methylamino]-1-(5-phospho-beta-D-ribosyl)imidazole-4-carboxamide [RHEA:15469]
Step 5 of 9: imidazole glycerol-phosphate synthase (EC 4.3.2.10); glutaminase (EC 3.5.1.2). Genes: hisH (Mpop_2480, B1ZAD3)
  5-[(5-phospho-1-deoxy-D-ribulos-1-ylimino)methylamino]-1-(5-phospho-beta-D-ribosyl)imidazole-4-carboxamide + L-glutamine = D-erythro-1-(imidazol-4-yl)glycerol 3-phosphate + 5-amino-1-(5-phospho-beta-D-ribosyl)imidazole-4-carboxamide + L-glutamate + H(+) [RHEA:24793]
  L-glutamine + H2O = L-glutamate + NH4(+) [RHEA:15889]
Step 7 of 9: histidinol-phosphate transaminase (EC 2.6.1.9). Genes: hisC (Mpop_1646, B1ZGF2)
  L-histidinol phosphate + 2-oxoglutarate = 3-(imidazol-4-yl)-2-oxopropyl phosphate + L-glutamate [RHEA:23744]
Step 8 of 9: histidinol-phosphatase (EC 3.1.3.15). Genes: Mpop_5075 (B1Z7U7), Mpop_4004 (B1ZBH3)
  L-histidinol phosphate + H2O = L-histidinol + phosphate [RHEA:14465]
Step 9 of 9: histidinol dehydrogenase (EC 1.1.1.23). Genes: hisD (Mpop_1939, B1ZKB0)
  L-histidinol + 2 NAD(+) + H2O = L-histidine + 2 NADH + 3 H(+) [RHEA:20641]

Pathway: L-histidine biosynthesis (amino-acid biosynthesis) in Methylorubrum populi BJ001.
